Mismatch repair - Aphelocoma coerulescens (scrub jay)
KEGG pathway acoe03430
Organism: Aphelocoma coerulescens (scrub jay) (Eukaryotes > Animals > Birds > Passeriformes)
Genes are placed on KEGG's reference pathway by orthology. The organism may not use every step.
Only part of this genome's gene assignments is listed here.
Class: Genetic Information Processing > Replication and repair

[Genes]
* POLD2 (138121702): DNA polymerase delta subunit 2 [K02328]
* POLD3 (138117025): DNA polymerase delta subunit 3 [K03504]
* POLD4 (138112110): DNA polymerase delta subunit 4 [K03505]
* PCNA (138121638): proliferating cell nuclear antigen [K04802]
* RPA1 (138120565): replication factor A1 [K07466]
* MLH1 (138106666): DNA mismatch repair protein MLH1 [K08734]
* MSH2 (138107747): DNA mismatch repair protein MSH2 [K08735]
* MSH3 (138103585): DNA mismatch repair protein MSH3 [K08736]
* MSH6 (138107753): DNA mismatch repair protein MSH6 [K08737]
* MLH3 (138111701): DNA mismatch repair protein MLH3 [K08739]
* RPA2 (138122053): replication factor A2 [K10739]
* EXO1 (138108161): exonuclease 1 [K10746; EC 3.1.-.-]
* RFC1 (138109896): replication factor C subunit 1 [K10754]
* RFC4 (138114578): replication factor C subunit 2/4 [K10755]
* RFC2 (138120644): replication factor C subunit 2/4 [K10755]
* RFC3 (138109057): replication factor C subunit 3/5 [K10756]
* RFC5 (138119270): replication factor C subunit 3/5 [K10756]
* PMS2 (138118615): DNA mismatch repair protein PMS2 [K10858]
